EMBL GEMs Actibacterium atlanticum 22II S11 z10: Membrane bioenergetics
Organism: Actibacterium atlanticum 22II S11 z10
3 reactions and 1 gene.
The model file names no subsystems; reactions are grouped by the subsystem or pathway that their identifiers have in BiGG, VMH, KEGG or MetaCyc, so a group may be only a fragment of its pathway.

reaction | equation | compartment | EC | gene rule | PMID
FMN reductase  NADPH dependent | FMN + H+ + NADPH → NADP+ + Flavin mononucleotide reduced | cytosol | - | - | -
NADH dehydrogenase  Menaquinone 7  no proton | H+ + NADH + Menaquinone 7 → NAD+ + Menaquinol 7 | cytosol | - | WP_035246882.1 | -
Nitrate reductase | 2 H+ [cytosol] + Nitrate [cytosol] + Menaquinol 7 [cytosol] → H2O [cytosol] + Nitrite [cytosol] + 2 H+ [extracellular space] + Menaquinone 7 [cytosol] | several | - | - | -